Organism: Pisum sativum
Source: MapMan bin assignment (PLAZA 5.0)

Genes assigned to this bin (4):
Psat1g183480, Psat3g043520, Psat4g031640, Psat6g068040

MapMan bin: Protein homeostasis > ubiquitin-proteasome system > ubiquitin-fold protein conjugation > ubiquitin conjugation (ubiquitylation) > ubiquitin-ligase E3 activities > RING-domain E3 ligase activities > E3 ubiquitin ligase (LOG2/LUL)
Identifier: 19.2.2.1.4.3.10
Parent bin: Protein homeostasis > ubiquitin-proteasome system > ubiquitin-fold protein conjugation > ubiquitin conjugation (ubiquitylation) > ubiquitin-ligase E3 activities > RING-domain E3 ligase activities
